Alpha-ribazole biosynthesis in Colwellia demingiae

Class: Nucleoside biosynthesis. Proteins placed by automatic annotation (unreviewed entries).

Sub-pathway: alpha-ribazole from 5,6-dimethylbenzimidazole
Step 1 of 2: nicotinate-nucleotide--dimethylbenzimidazole phosphoribosyltransferase (EC 2.4.2.21). Genes: cobT (ESZ36_12995, A0A5C6QEV1)
  5,6-dimethylbenzimidazole + nicotinate beta-D-ribonucleotide = alpha-ribazole 5'-phosphate + nicotinate + H(+) [RHEA:11196]
